(R)-mevalonate biosynthesis in Orchesella cincta

Class: Metabolic intermediate biosynthesis. Proteins placed by automatic annotation (unreviewed entries).

Sub-pathway: (R)-mevalonate from acetyl-CoA
Step 2 of 3: hydroxymethylglutaryl-CoA synthase (EC 2.3.3.10). Genes: Ocin01_01411 (A0A1D2NJ40)
  acetoacetyl-CoA + acetyl-CoA + H2O = (3S)-3-hydroxy-3-methylglutaryl-CoA + CoA + H(+) [RHEA:10188]
Step 3 of 3: hydroxymethylglutaryl-CoA reductase (NADPH) (EC 1.1.1.34). Genes: Ocin01_04217 (A0A1D2NB21), Ocin01_01651 (A0A1D2NID3)
  (R)-mevalonate + 2 NADP(+) + CoA = (3S)-3-hydroxy-3-methylglutaryl-CoA + 2 NADPH + 2 H(+) [RHEA:15989]
